# Ubiquinone and other terpenoid-quinone biosynthesis - Pseudaeromonas aegiceratis
KEGG pathway pagi00130
Organism: Pseudaeromonas aegiceratis (Prokaryotes > Bacteria > other Gammaproteobacteria > Pseudaeromonas)
The steps and any description are KEGG's general ones. This genome's genes are matched to them by orthology.
Class: Metabolism > Metabolism of cofactors and vitamins

Ubiquinone (UQ), also called coenzyme Q, and plastoquinone (PQ) are electron carriers in oxidative phosphorylation and photosynthesis, respectively. The quinoid nucleus of ubiquinone is derived from the shikimate pathway; 4-hydroxybenzoate is directly formed from chorismate in bacteria, while it can be formed from either chorismate or tyrosine in yeast. The following biosynthesis of terpenoid moiety involves reactions of prenylation, decarboxylation, and three hydroxylations alternating with three methylations. The order of these reactions are somewhat different between bacteria and yeast. Phylloquinone (vitamin K1), menaquinone (vitamin K2), and tocopherol (vitamin E) are fat-soluble vitamins. Phylloquinone is a compound present in all photosynthetic plants serving as a cofactor for photosystem I-mediated electron transport. Menaquinone is an obligatory component of the electron-transfer pathway in bacteria.

## Menaquinone biosynthesis, chorismate (+ polyprenyl-PP) => menaquinol (module M00116, complete in this genome)
1) Chorismate <=> Isochorismate (R01717, EC 5.4.4.2). Catalysed by isochorismate synthase: ABHF91_12655; menaquinone-specific isochorismate synthase: ABHF91_01985.
2) Isochorismate => 2-Succinyl-5-enolpyruvyl-6-hydroxy-3-cyclohexene-1-carboxylate. Isochorismate + 2-Oxoglutarate <=> 2-Succinyl-5-enolpyruvyl-6-hydroxy-3-cyclohexene-1-carboxylate + CO2 (R08165, EC 2.2.1.9). Catalysed by 2-succinyl-5-enolpyruvyl-6-hydroxy-3-cyclohexene-1-carboxylate synthase: menD (ABHF91_01980).
3) 2-Succinyl-5-enolpyruvyl-6-hydroxy-3-cyclohexene-1-carboxylate => (1R,6R)-6-Hydroxy-2-succinylcyclohexa-2,4-diene-1-carboxylate. 2-Succinyl-5-enolpyruvyl-6-hydroxy-3-cyclohexene-1-carboxylate <=> (1R,6R)-6-Hydroxy-2-succinylcyclohexa-2,4-diene-1-carboxylate + Pyruvate (R08166, EC 4.2.99.20). Catalysed by 2-succinyl-6-hydroxy-2,4-cyclohexadiene-1-carboxylate synthase: menH (ABHF91_01975).
4) (1R,6R)-6-Hydroxy-2-succinylcyclohexa-2,4-diene-1-carboxylate => 2-Succinylbenzoate. 2-Succinylbenzoate + H2O <=> (1R,6R)-6-Hydroxy-2-succinylcyclohexa-2,4-diene-1-carboxylate (R04031, EC 4.2.1.113). Catalysed by o-succinylbenzoate synthase: menC (ABHF91_01965).
5) 2-Succinylbenzoate => 2-Succinylbenzoyl-CoA. ATP + 2-Succinylbenzoate + CoA <=> AMP + Diphosphate + 2-Succinylbenzoyl-CoA (R04030, EC 6.2.1.26). Catalysed by o-succinylbenzoate---CoA ligase: ABHF91_01960.
6) 2-Succinylbenzoyl-CoA <=> 1,4-Dihydroxy-2-naphthoyl-CoA. 2-Succinylbenzoyl-CoA <=> 1,4-Dihydroxy-2-naphthoyl-CoA + H2O (R07263, EC 4.1.3.36). Catalysed by naphthoate synthase: menB (ABHF91_01970).
7) 1,4-Dihydroxy-2-naphthoyl-CoA => 1,4-Dihydroxy-2-naphthoate. 1,4-Dihydroxy-2-naphthoyl-CoA + H2O <=> 1,4-Dihydroxy-2-naphthoate + CoA (R07262, EC 3.1.2.28). Catalysed by 1,4-dihydroxy-2-naphthoyl-CoA hydrolase: ABHF91_06740.
8) 1,4-Dihydroxy-2-naphthoate + all-trans-Polyprenyl diphosphate => Demethylmenaquinol. all-trans-Polyprenyl diphosphate + 1,4-Dihydroxy-2-naphthoate <=> Demethylmenaquinol + Diphosphate + CO2 (R10757, EC 2.5.1.74). Catalysed by 1,4-dihydroxy-2-naphthoate polyprenyltransferase: ABHF91_01990.
9) Demethylmenaquinol => Menaquinol. Demethylmenaquinol + S-Adenosyl-L-methionine <=> Menaquinol + S-Adenosyl-L-homocysteine (R09736, EC 2.1.1.163). Catalysed by demethylmenaquinone methyltransferase / 2-methoxy-6-polyprenyl-1,4-benzoquinol methylase: ubiE (ABHF91_16280).

## Ubiquinone biosynthesis, prokaryotes, chorismate (+ polyprenyl-PP) => ubiquinol (module M00117, complete in this genome)
1) Chorismate <=> 4-Hydroxybenzoate. 4-Hydroxybenzoate + Pyruvate <=> Chorismate (R01302, EC 4.1.3.40). Catalysed by chorismate lyase: ABHF91_01045.
2) 4-Hydroxybenzoate + all-trans-Polyprenyl diphosphate => 4-Hydroxy-3-polyprenylbenzoate. all-trans-Polyprenyl diphosphate + 4-Hydroxybenzoate <=> 4-Hydroxy-3-polyprenylbenzoate + Diphosphate (R05000, EC 2.5.1.39). Catalysed by 4-hydroxybenzoate polyprenyltransferase: ubiA (ABHF91_01050).
3) 4-Hydroxy-3-polyprenylbenzoate => 2-Polyprenylphenol. 2-Polyprenylphenol + CO2 <=> 4-Hydroxy-3-polyprenylbenzoate (R04985, EC 4.1.1.98). Catalysed by 4-hydroxy-3-polyprenylbenzoate decarboxylase: ubiD (ABHF91_16490); flavin prenyltransferase: ABHF91_04750.
4) 2-Polyprenylphenol => 2-Polyprenyl-6-hydroxyphenol. 2-Polyprenylphenol + NADPH + H+ + Oxygen <=> 2-Polyprenyl-6-hydroxyphenol + NADP+ + H2O (R08768, EC 1.14.13.240). Catalysed by 2-polyprenylphenol 6-hydroxylase: ABHF91_11405.
5) 2-Polyprenyl-6-hydroxyphenol => 2-Polyprenyl-6-methoxyphenol. 2-Polyprenyl-6-hydroxyphenol + S-Adenosyl-L-methionine <=> 2-Polyprenyl-6-methoxyphenol + S-Adenosyl-L-homocysteine (R08769, EC 2.1.1.222). Catalysed by 2-polyprenyl-6-hydroxyphenyl methylase / 3-demethylubiquinone-9 3-methyltransferase: ubiG (ABHF91_06490).
6) 2-Polyprenyl-6-methoxyphenol => 2-Methoxy-6-all-trans-polyprenyl-1,4-benzoquinol. 2-Polyprenyl-6-methoxyphenol + Oxygen <=> 2-Methoxy-6-all-trans-polyprenyl-1,4-benzoquinol + H2O (R12658, EC 1.14.13.-). Catalysed by 2-octaprenyl-6-methoxyphenol hydroxylase: ubiH (ABHF91_11410).
7) 2-Methoxy-6-all-trans-polyprenyl-1,4-benzoquinol => 5-Methoxy-2-methyl-3-(all-trans-polyprenyl)benzene-1,4-diol. S-Adenosyl-L-methionine + 2-Methoxy-6-all-trans-polyprenyl-1,4-benzoquinol <=> S-Adenosyl-L-homocysteine + 5-Methoxy-2-methyl-3-(all-trans-polyprenyl)benzene-1,4-diol (R09737, EC 2.1.1.201). Catalysed by demethylmenaquinone methyltransferase / 2-methoxy-6-polyprenyl-1,4-benzoquinol methylase: ubiE.
8) 5-Methoxy-2-methyl-3-(all-trans-polyprenyl)benzene-1,4-diol => 3-Demethylubiquinol. 5-Methoxy-2-methyl-3-(all-trans-polyprenyl)benzene-1,4-diol + Reduced acceptor + Oxygen <=> 3-Demethylubiquinol + Acceptor + H2O (R12067, EC 1.14.99.60). Catalysed by 3-demethoxyubiquinol 3-hydroxylase: ABHF91_13000.
9) 3-Demethylubiquinol => Ubiquinol. S-Adenosyl-L-methionine + 3-Demethylubiquinol <=> S-Adenosyl-L-homocysteine + Ubiquinol (R12657, EC 2.1.1.64). Catalysed by 2-polyprenyl-6-hydroxyphenyl methylase / 3-demethylubiquinone-9 3-methyltransferase: ubiG.

## Ubiquinone biosynthesis, O2-independent, prokaryotes, chorismate (+ polyprenyl-PP) => ubiquinol (module M00989, complete in this genome)
1) Chorismate <=> 4-Hydroxybenzoate. Reaction R01302 (ABHF91_01045), as in step 1 of module M00117.
2) 4-Hydroxybenzoate + all-trans-Polyprenyl diphosphate => 4-Hydroxy-3-polyprenylbenzoate. Reaction R05000 (ubiA), as in step 2 of module M00117.
3) 4-Hydroxy-3-polyprenylbenzoate => 2-Polyprenylphenol. Reaction R04985 (ubiD, ABHF91_04750), as in step 3 of module M00117.
4) 2-Polyprenylphenol => 2-Polyprenyl-6-hydroxyphenol. 2-Polyprenylphenol + Prephenate + Acceptor <=> 2-Polyprenyl-6-hydroxyphenol + Phenylpyruvate + CO2 + Reduced acceptor (R13439, EC 1.97.1.15). Catalysed by 2-(all-trans-polyprenyl)phenol 6-hydroxylase (prephenate) UbiU: ABHF91_05350; 2-(all-trans-polyprenyl)phenol 6-hydroxylase (prephenate) UbiV: ABHF91_05345.
5) 2-Polyprenyl-6-hydroxyphenol => 2-Polyprenyl-6-methoxyphenol. Reaction R08769 (ubiG), as in step 5 of module M00117.
6) 2-Polyprenyl-6-methoxyphenol => 2-Methoxy-6-all-trans-polyprenyl-1,4-benzoquinol. 2-Polyprenyl-6-methoxyphenol + Prephenate + Acceptor <=> 2-Methoxy-6-all-trans-polyprenyl-1,4-benzoquinol + Phenylpyruvate + CO2 + Reduced acceptor (R13440, EC 1.97.1.15). Catalysed by 2-(all-trans-polyprenyl)phenol 6-hydroxylase (prephenate) UbiU: ABHF91_05350; 2-(all-trans-polyprenyl)phenol 6-hydroxylase (prephenate) UbiV: ABHF91_05345.
7) 2-Methoxy-6-all-trans-polyprenyl-1,4-benzoquinol => 5-Methoxy-2-methyl-3-(all-trans-polyprenyl)benzene-1,4-diol. Reaction R09737 (ubiE), as in step 7 of module M00117.
8) 5-Methoxy-2-methyl-3-(all-trans-polyprenyl)benzene-1,4-diol => 3-Demethylubiquinol. 5-Methoxy-2-methyl-3-(all-trans-polyprenyl)benzene-1,4-diol + Prephenate + Acceptor <=> 3-Demethylubiquinol + Phenylpyruvate + CO2 + Reduced acceptor (R13441, EC 1.97.1.15). Catalysed by 2-(all-trans-polyprenyl)phenol 6-hydroxylase (prephenate) UbiU: ABHF91_05350; 2-(all-trans-polyprenyl)phenol 6-hydroxylase (prephenate) UbiV: ABHF91_05345.
9) 3-Demethylubiquinol => Ubiquinol. Reaction R12657 (ubiG), as in step 9 of module M00117.

## Further reactions
  Phylloquinone => Phylloquinol. Phylloquinone + NADH + H+ <=> Phylloquinol + NAD+ (R03816, EC 1.6.5.2). Catalysed by NAD(P)H dehydrogenase (quinone): ABHF91_04630; NAD(P)H dehydrogenase (quinone): ABHF91_03560, ABHF91_04885; NAD(P)H dehydrogenase (quinone): ABHF91_02535.
  Links 2-Polyprenyl-3-methyl-6-methoxy-1,4-benzoquinone and 2-Polyprenyl-3-methyl-5-hydroxy-6-methoxy-1,4-benzoquinone. 2-Polyprenyl-3-methyl-6-methoxy-1,4-benzoquinone + Reduced acceptor + Oxygen <=> 2-Polyprenyl-3-methyl-5-hydroxy-6-methoxy-1,4-benzoquinone + Acceptor + H2O (R08775, EC 1.14.13.-). Catalysed by 3-demethoxyubiquinol 3-hydroxylase: ABHF91_13000.
  Menaquinone => Menaquinol. Menaquinone + H+ + NADH <=> Menaquinol + NAD+ (R02964, EC 1.6.5.2). Catalysed by NAD(P)H dehydrogenase (quinone): ABHF91_04630; NAD(P)H dehydrogenase (quinone): ABHF91_03560, ABHF91_04885; NAD(P)H dehydrogenase (quinone): ABHF91_02535.
  2-Polyprenyl-6-methoxyphenol + Oxygen <=> 2-Polyprenyl-6-methoxy-1,4-benzoquinone + H2O (R08773, EC 1.14.13.-). Catalysed by 2-octaprenyl-6-methoxyphenol hydroxylase: ubiH.
  2-Polyprenyl-6-methoxy-1,4-benzoquinone + S-Adenosyl-L-methionine <=> 2-Polyprenyl-3-methyl-6-methoxy-1,4-benzoquinone + S-Adenosyl-L-homocysteine (R08774). Catalysed by demethylmenaquinone methyltransferase / 2-methoxy-6-polyprenyl-1,4-benzoquinol methylase: ubiE.

## Other genes on the map
  ABHF91_05355: SCP2 sterol-binding domain-containing protein [K24843]

## Modules complete in this genome
  Menaquinone biosynthesis, chorismate (+ polyprenyl-PP) => menaquinol (M00116)
  Ubiquinone biosynthesis, prokaryotes, chorismate (+ polyprenyl-PP) => ubiquinol (M00117)
  Ubiquinone biosynthesis, O2-independent, prokaryotes, chorismate (+ polyprenyl-PP) => ubiquinol (M00989)
